Complex: Predicted complex ETNK1-PNLIP-ZNF787
Organism: Homo sapiens
Complex Portal accession: CPX-20353

Components:
PNLIP (Pancreatic triacylglycerol lipase, UniProt P16233)
ZNF787 (Zinc finger protein 787, UniProt Q6DD87)
ETNK1 (Ethanolamine kinase 1, UniProt Q9HBU6)

hu.MAP: huMAP3_08873.1
Evidence: machine learning method evidence used in automatic assertion (ECO:0008004)